Organism: Cucumis sativus L.
Source: MapMan bin assignment (PLAZA 5.0)

Genes assigned to this bin (1):
- CsaV3_5G001710

MapMan bin: Nucleotide metabolism > purines > ribonucleotide (RN) anabolism > aminoimidazole RN synthase
Identifier: 6.1.1.5
Parent bin: Nucleotide metabolism > purines > ribonucleotide (RN) anabolism
